A KEGG organism pathway
Organism: Cellulomonas shaoxiangyii (Prokaryotes > Bacteria > Actinomycetota > Cellulomonas)
The steps and any description are KEGG's general ones. This genome's genes are matched to them by orthology.

[Reaction sequence 1]
1) D-Galactose <=> alpha-D-Galactose (R10619, EC 5.1.3.3). Catalysed by aldose 1-epimerase: E5225_11975, E5225_16195.
2) alpha-D-Galactose => alpha-D-Galactose 1-phosphate. ATP + alpha-D-Galactose <=> ADP + alpha-D-Galactose 1-phosphate (R01092, EC 2.7.1.6). Catalysed by galactokinase: galK (E5225_05090).
3) alpha-D-Galactose 1-phosphate + UDP-glucose <=> UDP-alpha-D-galactose + D-Glucose 1-phosphate. UDP-glucose + alpha-D-Galactose 1-phosphate <=> D-Glucose 1-phosphate + UDP-alpha-D-galactose (R00955, EC 2.7.7.12). Catalysed by UDPglucose--hexose-1-phosphate uridylyltransferase: galT (E5225_05095).
4) UDP-alpha-D-galactose <=> UDP-glucose. UDP-glucose <=> UDP-alpha-D-galactose (R00291, EC 5.1.3.2). Catalysed by UDP-glucose 4-epimerase: galE (E5225_02930), E5225_05550, E5225_05730.

[Further reactions]
D-Tagatose 6-phosphate <=> D-Tagatose 1,6-bisphosphate. D-Tagatose 6-phosphate + ATP <=> D-Tagatose 1,6-bisphosphate + ADP (R03236, EC 2.7.1.11). Catalysed by ATP-dependent phosphofructokinase / diphosphate-dependent phosphofructokinase: E5225_07900, E5225_16670.
Lactose => alpha-D-Glucose + D-Galactose. Lactose + H2O <=> alpha-D-Glucose + D-Galactose (R01678, EC 3.2.1.23). Catalysed by beta-galactosidase: E5225_13665.
alpha-D-Glucose <=> alpha-D-Glucose 6-phosphate. ATP + alpha-D-Glucose <=> ADP + alpha-D-Glucose 6-phosphate (R01786, EC 2.7.1.2). Catalysed by glucokinase: E5225_11540, E5225_07410.
Galactan => D-Galactose. Galactan + H2O <=> D-Galactose + Galactan (R01105, EC 3.2.1.23). Catalysed by beta-galactosidase: E5225_13665; beta-galactosidase: E5225_00955, E5225_03640, E5225_02250, E5225_02500, E5225_04955, E5225_12620, E5225_14090, E5225_13675.
alpha-D-Galactosyl-(1->3)-1D-myo-inositol <=> D-Galactose + myo-Inositol. alpha-D-Galactosyl-(1->3)-1D-myo-inositol + H2O <=> myo-Inositol + D-Galactose (R01194, EC 3.2.1.22). Catalysed by alpha-galactosidase: E5225_17005, E5225_12540, E5225_03940.
Raffinose => Sucrose. Raffinose + H2O <=> D-Galactose + Sucrose (R01103, EC 3.2.1.22). Catalysed by alpha-galactosidase: E5225_17005, E5225_12540, E5225_03940.
Sucrose => D-Glucose + D-Fructose. Sucrose + H2O <=> D-Fructose + D-Glucose (R00801, EC 3.2.1.10, 3.2.1.20). Catalysed by oligo-1,6-glucosidase: E5225_12250; alpha-glucosidase: E5225_06575.
Melibiose => D-Galactose + D-Glucose. Melibiose + H2O <=> D-Galactose + D-Glucose (R01101, EC 3.2.1.22). Catalysed by alpha-galactosidase: E5225_17005, E5225_12540, E5225_03940.
Stachyose => D-Galactose + Raffinose. Stachyose + H2O <=> Raffinose + D-Galactose (R03634, EC 3.2.1.22). Catalysed by alpha-galactosidase: E5225_17005, E5225_12540, E5225_03940.
D-Gal alpha 1->6D-Gal alpha 1->6D-Glucose => Melibiose + D-Galactose. D-Gal alpha 1->6D-Gal alpha 1->6D-Glucose + H2O <=> D-Galactose + Melibiose (R05549, EC 3.2.1.22). Catalysed by alpha-galactosidase: E5225_17005, E5225_12540, E5225_03940.
D-Glucose 1-phosphate <=> UDP-glucose. UTP + D-Glucose 1-phosphate <=> Diphosphate + UDP-glucose (R00289, EC 2.7.7.9). Catalysed by UTP--glucose-1-phosphate uridylyltransferase: E5225_08345.
D-Glucose 1-phosphate <=> alpha-D-Glucose 6-phosphate (R00959, EC 5.4.2.2). Catalysed by phosphoglucomutase: E5225_01400.
3-beta-D-Galactosyl-sn-glycerol <=> Glycerol + D-Galactose. 3-beta-D-Galactosyl-sn-glycerol + H2O <=> D-Galactose + Glycerol (R01104, EC 3.2.1.22). Catalysed by alpha-galactosidase: E5225_17005, E5225_12540, E5225_03940.
Epimelibiose <=> D-Mannose + D-Galactose. Epimelibiose + H2O <=> D-Mannose + D-Galactose (R01329, EC 3.2.1.22). Catalysed by alpha-galactosidase: E5225_17005, E5225_12540, E5225_03940.
Melibiitol <=> D-Sorbitol + D-Galactose. Melibiitol + H2O <=> D-Sorbitol + D-Galactose (R02926, EC 3.2.1.22). Catalysed by alpha-galactosidase: E5225_17005, E5225_12540, E5225_03940.

The pathway described above: Galactose metabolism - Cellulomonas shaoxiangyii
KEGG pathway celz00052
Class: Metabolism > Carbohydrate metabolism

[Modules complete in this genome]
Galactose degradation, Leloir pathway, galactose => alpha-D-glucose-1P (M00632)
UDP-Gal biosynthesis, Gal => UDP-Gal (M00554)
